Organism: Methanothermobacter marburgensis str. Marburg. Proteins placed by automatic annotation (unreviewed entries).

Sub-pathway: 5-aminolevulinate from L-glutamyl-tRNA(Glu)
Step 2 of 2: glutamate-1-semialdehyde 2,1-aminomutase (EC 5.4.3.8). Genes: hemL (MTBMA_c06770, D9PVM4)
  (S)-4-amino-5-oxopentanoate = 5-aminolevulinate [RHEA:14265]

Sub-pathway: coproporphyrinogen-III from 5-aminolevulinate
Step 1 of 4: porphobilinogen synthase (EC 4.2.1.24). Genes: hemB (MTBMA_c11390, D9PWY5)
  2 5-aminolevulinate = porphobilinogen + 2 H2O + H(+) [RHEA:24064]
Step 2 of 4: hydroxymethylbilane synthase (EC 2.5.1.61). Genes: hemC (MTBMA_c12690, D9PXA9)
  4 porphobilinogen + H2O = hydroxymethylbilane + 4 NH4(+) [RHEA:13185]

Pathway: protoporphyrin-IX biosynthesis (porphyrin-containing compound metabolism) in Methanothermobacter marburgensis str. Marburg.
